Organism: Populus trichocarpa
Source: MapMan bin assignment (PLAZA 5.0)

Bridging factor (3):
- LOC7480069 (plant UBX domain-containing protein 1)
- LOC7482291 (plant UBX domain-containing protein 1)
- Potri.001G337533

Retrotranslocase (5):
LOC18111277, Potri.004G233200, LOC7458541, LOC7484679, LOC18098403

MapMan bin: Protein homeostasis > ubiquitin-proteasome system > membrane-associated protein degradation > ER-associated protein degradation (ERAD) > substrate extraction
Identifier: 19.2.4.2.2
Parent bin: Protein homeostasis > ubiquitin-proteasome system > membrane-associated protein degradation > ER-associated protein degradation (ERAD)
Child terms with annotated genes: Protein homeostasis > ubiquitin-proteasome system > membrane-associated protein degradation > ER-associated protein degradation (ERAD) > substrate extraction > substrate-to-CDC48 bridging factor (PUX1) (3); Protein homeostasis > ubiquitin-proteasome system > membrane-associated protein degradation > ER-associated protein degradation (ERAD) > substrate extraction > membrane protein retrotranslocase (DFM1) (5)
